A KEGG organism pathway
Organism: Halomicronema hongdechloris (Prokaryotes > Bacteria > Cyanobacteriota > Halomicronema)
The steps and any description are KEGG's general ones. This genome's genes are matched to them by orthology.
Only part of this genome's gene assignments is listed here.

## Reactions
- UDP-glucose => UDP-glucuronate. UDP-glucose + H2O + 2 NAD+ <=> UDP-glucuronate + 2 NADH + 2 H+ (R00286, EC 1.1.1.22). Catalysed by UDPglucose 6-dehydrogenase: tuaD (XM38_000560).

The pathway described above: Ascorbate and aldarate metabolism - Halomicronema hongdechloris
KEGG pathway hhg00053
Class: Metabolism > Carbohydrate metabolism

## Modules complete in this genome
- UDP-GlcA/GalA biosynthesis, UDP-Glc => UDP-GlcA => UDP-GalA (M00999)
